A KEGG organism pathway
Organism: Rodentibacter abscessus (Prokaryotes > Bacteria > other Gammaproteobacteria > Rodentibacter)
The steps and any description are KEGG's general ones. This genome's genes are matched to them by orthology.
Only part of this genome's gene assignments is listed here.

[Reaction sequence 1 (genes listed for only part of it)]
1. Pyruvate => (R)-2-Methylmalate. Reaction R07399.
2. (R)-2-Methylmalate <=> 2-Methylmaleate. (R)-2-Methylmalate <=> 2-Methylmaleate + H2O (R03896, EC 4.2.1.35). Catalysed by 3-isopropylmalate/(R)-2-methylmalate dehydratase large subunit: leuC (THUN1654_12730); 3-isopropylmalate/(R)-2-methylmalate dehydratase small subunit: leuD (THUN1654_12740).
3. 2-Methylmaleate <=> D-erythro-3-Methylmalate. 2-Methylmaleate + H2O <=> D-erythro-3-Methylmalate (R03898, EC 4.2.1.35). Catalysed by 3-isopropylmalate/(R)-2-methylmalate dehydratase large subunit: leuC; 3-isopropylmalate/(R)-2-methylmalate dehydratase small subunit: leuD.
4. D-erythro-3-Methylmalate <=> 2-Oxobutanoate. 2-Oxobutanoate + CO2 + NADH + H+ <=> D-erythro-3-Methylmalate + NAD+ (R00994, EC 1.1.1.85). Catalysed by 3-isopropylmalate dehydrogenase: leuB (THUN1654_12720).

[Further reactions]
* Pyruvate => (S)-2-Acetolactate. (S)-2-Acetolactate + CO2 <=> 2 Pyruvate (R00226, EC 2.2.1.6). Catalysed by acetolactate synthase I/III small subunit: ilvN (THUN1654_04800).
* Itaconate <=> Itaconyl-CoA. ATP + Itaconate + CoA <=> ADP + Orthophosphate + Itaconyl-CoA (R02404, EC 6.2.1.5). Catalysed by succinyl-CoA synthetase alpha subunit: sucD (THUN1654_06360); succinyl-CoA synthetase beta subunit: sucC (THUN1654_06350).

This pathway is C5-Branched dibasic acid metabolism - Rodentibacter abscessus.
KEGG pathway rabs00660
Class: Metabolism > Carbohydrate metabolism
